Hopanoid biosynthesis in Evansella cellulosilytica DSM 2522

Class: Secondary metabolite biosynthesis. Proteins placed by automatic annotation (unreviewed entries).

Other members. Genes: Bcell_4159 (E6TY67)
